Peptidoglycan recycling in Pseudomonas helleri

Class: Cell wall biogenesis. Proteins placed by automatic annotation (unreviewed entries).

Member: anhydro-N-acetylmuramic acid kinase (EC 2.7.1.170). Genes: anmK (GHO30_04955, A0A7X1Y537)
  1,6-anhydro-N-acetyl-beta-muramate + ATP + H2O = N-acetyl-D-muramate 6-phosphate + ADP + H(+) [RHEA:24952]
Member: UDP-N-acetylmuramate L-alanyl-gamma-D-glutamyl-meso-2,6-diaminoheptanedioate ligase (EC 6.3.2.45). Genes: mpl (GHO30_05405, A0A0J6M4X9)
  UDP-N-acetyl-alpha-D-muramate + L-alanyl-gamma-D-glutamyl-meso-2,6-diaminopimelate + ATP = UDP-N-acetyl-alpha-D-muramoyl-L-alanyl-gamma-D-glutamyl-meso-2,6-diaminopimelate + ADP + phosphate + H(+) [RHEA:29563]
Other members. Genes: nagZ (GHO30_02940, A0A7X1Y517)
